Lipoprotein biosynthesis (signal peptide cleavage) in Lacisediminihabitans profunda

Class: Protein modification. Proteins placed by automatic annotation (unreviewed entries).

Other members. Genes: lspA (FVP33_09265, A0A5C8UR69)
